Proline degradation in Neptunomonas concharum JCM17730

Genome GCF_008630635.1 (Gammaproteobacteria); 2 of 2 orthologous groups present.

- AdhE, Succinate-semialdehyde dehydrogenase (COG1012; EC 1.2.1.16): F0U83_RS00595 (WP_138986020.1, 506 aa), F0U83_RS00640 (WP_138986028.1, 481 aa), F0U83_RS03040 (WP_138986463.1, 486 aa), F0U83_RS05530 (WP_138988588.1, 476 aa), F0U83_RS05965 (WP_138988667.1, 497 aa), F0U83_RS06005 (WP_138988674.1, 470 aa), F0U83_RS07230 (WP_138988364.1, 486 aa), F0U83_RS07985 (WP_138987269.1, 496 aa), F0U83_RS08810 (WP_138987420.1, 559 aa), F0U83_RS08960 (WP_138987449.1, 497 aa), F0U83_RS10210 (WP_138987635.1, 559 aa), F0U83_RS11150 (WP_138987133.1, 480 aa), F0U83_RS12560 (WP_138986879.1, 489 aa)
- PutA, Proline dehydrogenase (COG0506; EC 1.5.5.2): F0U83_RS01815 (WP_138986245.1, 1038 aa)
